# Nutrient uptake > phosphorus assimilation > phosphate uptake > phosphate transporter trafficking factor (PHF1)

Organism: Solanum lycopersicum
Source: MapMan bin assignment (MapMan store resource 539)

Genes assigned to this bin (2):
- LOC101258215 (SEC12-like protein 1)
- LOC101251489 (SEC12-like protein 2)

Identifier: 25.3.2.3
Parent bin: Nutrient uptake > phosphorus assimilation > phosphate uptake
